Organism: Dichelobacter nodosus VCS1703A. Proteins placed by automatic annotation (unreviewed entries).

Member: 4-hydroxybenzoate polyprenyltransferase (EC 2.5.1.39). Genes: ubiA (DNO_0397, A5EVY5)
  all-trans-octaprenyl diphosphate + 4-hydroxybenzoate = 4-hydroxy-3-(all-trans-octaprenyl)benzoate + diphosphate [RHEA:27782]
Member: 2-methoxy-6-polyprenyl-1,4-benzoquinol methylase (EC 2.1.1.201); demethylmenaquinone methyltransferase (EC 2.1.1.163). Genes: ubiE (DNO_0439, A5EVV0)
  a 2-methoxy-6-(all-trans-polyprenyl)benzene-1,4-diol + S-adenosyl-L-methionine = a 5-methoxy-2-methyl-3-(all-trans-polyprenyl)benzene-1,4-diol + S-adenosyl-L-homocysteine + H(+) [RHEA:28286]
  a 2-demethylmenaquinol + S-adenosyl-L-methionine = a menaquinol + S-adenosyl-L-homocysteine + H(+) [RHEA:42640]
Member: 3-demethylubiquinol 3-O-methyltransferase (EC 2.1.1.64); 2-polyprenyl-6-hydroxyphenol methylase (EC 2.1.1.222). Genes: ubiG (DNO_0538, A5EVK0)
  a 3-demethylubiquinol + S-adenosyl-L-methionine = a ubiquinol + S-adenosyl-L-homocysteine + H(+) [RHEA:44380]
  a 3-(all-trans-polyprenyl)benzene-1,2-diol + S-adenosyl-L-methionine = a 2-methoxy-6-(all-trans-polyprenyl)phenol + S-adenosyl-L-homocysteine + H(+) [RHEA:31411]
Other members. Genes: ubiB (DNO_0441, A5EVV2), DNO_1013 (A5EXX8)

Pathway: ubiquinone biosynthesis (cofactor biosynthesis) in Dichelobacter nodosus VCS1703A.
